Lysine biosynthesis in Humisphaera borealis M1803

Genome GCF_015169395.1 (Planctomycetota); 9 of 12 orthologous groups present.

- MetL1, Aspartate kinase (COG0527; EC 2.7.2.4): IPV69_RS17585 (WP_206291028.1, 414 aa)
  L-aspartate + ATP = 4-phospho-L-aspartate + ADP
- Asd, Aspartate-semialdehyde dehydrogenase (COG0136; EC 1.2.1.11): IPV69_RS12620 (WP_206295470.1, 333 aa)
  L-aspartate 4-semialdehyde + phosphate + NADP(+) = 4-phospho-L-aspartate + NADPH + H(+)
- DapA, 4-hydroxy-tetrahydrodipicolinate synthase (COG0329; EC 4.3.3.7): IPV69_RS06410 (WP_206294092.1, 299 aa), IPV69_RS07170 (WP_261362014.1, 281 aa), IPV69_RS07535 (WP_206294378.1, 306 aa), IPV69_RS19815 (WP_206291454.1, 360 aa), IPV69_RS21920 (WP_206291862.1, 302 aa)
  L-aspartate 4-semialdehyde + pyruvate = (2S,4S)-4-hydroxy-2,3,4,5-tetrahydrodipicolinate + H2O + H(+)
- DapB, 4-hydroxy-tetrahydrodipicolinate reductase (COG0289; EC 1.17.1.8): IPV69_RS18650 (WP_206291231.1, 264 aa)
  (1) (S)-2,3,4,5-tetrahydrodipicolinate + NAD(+) + H2O = (2S,4S)-4-hydroxy-2,3,4,5-tetrahydrodipicolinate + NADH + H(+). (2) (S)-2,3,4,5-tetrahydrodipicolinate + NADP(+) + H2O = (2S,4S)-4-hydroxy-2,3,4,5-tetrahydrodipicolinate + NADPH + H(+)
- AbgB, N-acetyldiaminopimelate deacetylase (COG1473; EC 3.5.1.47): IPV69_RS15715 (WP_241179931.1, 474 aa), IPV69_RS24060 (WP_206292274.1, 394 aa)
  N-acetyl-(2S,6S)-2,6-diaminopimelate + H2O = (2S,6S)-2,6-diaminopimelate + acetate
- DapF, Diaminopimelate epimerase (COG0253; EC 5.1.1.7): IPV69_RS14240 (WP_206290350.1, 283 aa)
  (2S,6S)-2,6-diaminopimelate = meso-2,6-diaminopimelate
- LysA, Diaminopimelate decarboxylase (COG0019; EC 4.1.1.20): IPV69_RS14525 (WP_206290407.1, 427 aa)
  meso-2,6-diaminopimelate + H(+) = L-lysine + CO2
- ARO8, 2-aminoadipate aminotransferase (COG1167; EC 2.6.1.39): IPV69_RS00530 (WP_206292955.1, 500 aa), IPV69_RS14510 (WP_206290404.1, 458 aa)
  L-2-aminoadipate + 2-oxoglutarate = 2-oxoadipate + L-glutamate
- LysX, LysW-2-aminoadipate ligase (COG0189; EC 6.3.2.43): IPV69_RS23730 (WP_206292211.1, 321 aa)
  [amino-group carrier protein]-C-terminal-L-glutamate + L-2-aminoadipate + ATP = [amino-group carrier protein]-C-terminal-N-(1,4-dicarboxybutan-1-yl)-L-glutamine + ADP + phosphate + H(+)
Not found in this genome: DapD (COG2171), Lys2b (COG3320), Saccharopine reductase (COG1748)
